# Arginine biosynthesis - Calothrix sp. NIES-2098
KEGG pathway caln00220
Organism: Calothrix sp. NIES-2098 (Prokaryotes > Bacteria > Cyanobacteriota > Calothrix)
Genes are placed on KEGG's reference pathway by orthology. The organism may not use every step.
Class: Metabolism > Amino acid metabolism

Ornithine-ammonia cycle (module M00978, complete in this genome)
1) Ammonia => L-Glutamine. ATP + L-Glutamate + Ammonia <=> ADP + Orthophosphate + L-Glutamine (R00253, EC 6.3.1.2). Catalysed by glutamine synthetase: NIES2098_08370, NIES2098_44230.
2) L-Glutamine => Carbamoyl phosphate. 2 ATP + L-Glutamine + HCO3- + H2O <=> 2 ADP + Orthophosphate + L-Glutamate + Carbamoyl phosphate (R00575, EC 6.3.5.5). Catalysed by carbamoyl-phosphate synthase large subunit: carB (NIES2098_28680), NIES2098_02370; carbamoyl-phosphate synthase small subunit: NIES2098_18460.
3) Carbamoyl phosphate => L-Citrulline. Carbamoyl phosphate + L-Ornithine <=> Orthophosphate + L-Citrulline (R01398, EC 2.1.3.3). Catalysed by ornithine carbamoyltransferase: NIES2098_18940.
4) L-Citrulline => N-(L-Arginino)succinate. ATP + L-Citrulline + L-Aspartate <=> AMP + Diphosphate + N-(L-Arginino)succinate (R01954, EC 6.3.4.5). Catalysed by argininosuccinate synthase: NIES2098_39530.
5) N-(L-Arginino)succinate => L-Arginine. N-(L-Arginino)succinate <=> Fumarate + L-Arginine (R01086, EC 4.3.2.1). Catalysed by argininosuccinate lyase: NIES2098_22500.
6) L-Arginine => CO2 + Ammonia. L-Arginine + 2 H2O <=> L-Ornithine + CO2 + 2 Ammonia (R13308, EC 3.5.3.27). Catalysed by arginine dihydrolase / ornithine cyclodeaminase: NIES2098_63900.

Ornithine biosynthesis, glutamate => ornithine (module M00028, complete in this genome)
1) L-Glutamate => N-Acetyl-L-glutamate. Acetyl-CoA + L-Glutamate <=> CoA + N-Acetyl-L-glutamate (R00259, EC 2.3.1.1). Catalysed by amino-acid N-acetyltransferase: NIES2098_44990; glutamate N-acetyltransferase / amino-acid N-acetyltransferase: NIES2098_70880.
2) N-Acetyl-L-glutamate => N-Acetyl-L-glutamate 5-phosphate. ATP + N-Acetyl-L-glutamate <=> ADP + N-Acetyl-L-glutamate 5-phosphate (R02649, EC 2.7.2.8). Catalysed by acetylglutamate kinase: NIES2098_56280.
3) N-Acetyl-L-glutamate 5-phosphate => N-Acetyl-L-glutamate 5-semialdehyde. N-Acetyl-L-glutamate 5-semialdehyde + Orthophosphate + NADP+ <=> N-Acetyl-L-glutamate 5-phosphate + NADPH + H+ (R03443, EC 1.2.1.38). Catalysed by N-acetyl-gamma-glutamyl-phosphate reductase: NIES2098_60360.
4) N-Acetyl-L-glutamate 5-semialdehyde => N-Acetylornithine. N-Acetylornithine + 2-Oxoglutarate <=> N-Acetyl-L-glutamate 5-semialdehyde + L-Glutamate (R02283, EC 2.6.1.11). Catalysed by acetylornithine/N-succinyldiaminopimelate aminotransferase: NIES2098_15390.
5) N-Acetylornithine <=> L-Ornithine. N-Acetylornithine + L-Glutamate <=> L-Ornithine + N-Acetyl-L-glutamate (R02282, EC 2.3.1.35). Catalysed by glutamate N-acetyltransferase / amino-acid N-acetyltransferase: NIES2098_70880.

Further reactions
  L-Glutamate <=> Ammonia. L-Glutamate + NAD+ + H2O <=> 2-Oxoglutarate + Ammonia + NADH + H+ (R00243, EC 1.4.1.3). Catalysed by glutamate dehydrogenase (NAD(P)+): NIES2098_49240, NIES2098_64450.
  L-Glutamate <=> Ammonia. L-Glutamate + NADP+ + H2O <=> 2-Oxoglutarate + Ammonia + NADPH + H+ (R00248, EC 1.4.1.3). Catalysed by glutamate dehydrogenase (NAD(P)+): NIES2098_49240, NIES2098_64450.
  L-Glutamine => Ammonia. L-Glutamine + H2O <=> L-Glutamate + Ammonia (R00256, EC 3.5.1.2, 6.3.5.5). Catalysed by glutaminase: NIES2098_52120, NIES2098_02020; carbamoyl-phosphate synthase large subunit: carB, NIES2098_02370; carbamoyl-phosphate synthase small subunit: NIES2098_18460; phosphoribosylformylglycinamidine synthase subunit PurQ / glutaminase: NIES2098_57920.
  Urea => Ammonia + HCO3-. Urea + 2 H2O <=> HCO3- + 2 Ammonia (R13420, EC 3.5.1.5). Catalysed by urease subunit alpha: NIES2098_58550; urease subunit beta: NIES2098_58530; urease subunit gamma: ureA (NIES2098_58520).
  2-Oxoglutarate => L-Glutamate. L-Aspartate + 2-Oxoglutarate <=> Oxaloacetate + L-Glutamate (R00355, EC 2.6.1.1). Catalysed by aspartate aminotransferase: NIES2098_16040.

Modules complete in this genome
  Ornithine biosynthesis, glutamate => ornithine (M00028)
  Arginine biosynthesis, ornithine => arginine (M00844)
  Ornithine-ammonia cycle (M00978)
